TCA cycle in Leptonema illini DSM 21528
Subsystem of EMBL GEMs Leptonema illini DSM 21528, a genome-scale metabolic model of Leptonema illini DSM 21528. It holds 4 reactions and 4 genes.
The model file names no subsystems; reactions are grouped by the subsystem or pathway that their identifiers have in BiGG, VMH, KEGG or MetaCyc, so a group may be only a fragment of its pathway.

1. 2-oxoglutarate synthase (rev) (OOR3r), EC 1.2.7.3
   2-Oxoglutarate + CoA + H+ + Oxidized ferredoxin → CO2 + Succinyl-CoA + Reduced ferredoxin  (cytosol)

2. Pyruvate carboxylase (PC), EC 6.4.1.1
   ATP + Bicarbonate + Pyruvate → ADP + H+ + Oxaloacetate + Phosphate  (cytosol)
   Genes: WP_002769553.1 or WP_002772791.1 or WP_002773689.1

3. Pyruvate dehydrogenase (dihydrolipoamide dehydrogenase) reversible (PDHcr), EC 1.8.1.4
   NAD+ + Dihydrolipoamide → H+ + NADH + Lipoamide  (cytosol)
   Genes: WP_002770633.1

4. Oxoglutarate dehydrogenase (lipoamide) (AKGDa), EC 1.2.4.2
   2-Oxoglutarate + H+ + Lipoamide ⇌ CO2 + S Succinyldihydrolipoamide  (cytosol)